One subsystem of phaeogem Chordaria linearis, a genome-scale metabolic model of Chordaria linearis: 5 reactions and 20 genes.

- (S)-malate <-> fumarate + H2O in the cytosol. (S)-Malate hydro-lyase, encoded by (C_linearis_contig28_6999_1) or (C_linearis_contig36_9153_1) or (C_linearis_contig60_13252_1) or (C_linearis_contig58_12742_1) or (C_linearis_contig58_12743_1) or (C_linearis_contig58_12743_1 and C_linearis_contig58_12742_1).
- a menaquinol + fumarate <-> a menaquinone + succinate in the cytosol. FRD, encoded by (C_linearis_contig68_14155_1) or (C_linearis_contig86_16190_1) or (C_linearis_contig1_238_1) or (C_linearis_contig74_15039_1) or (C_linearis_contig11_1318_1).
- succinate + CoA + ATP <-> ADP + phosphate + succinyl-CoA in the cytosol. Succinate:CoA ligase (ADP-forming), encoded by (C_linearis_contig46_10997_1) or (C_linearis_contig23_6025_1).
- (S)-malate + NAD+ <-> oxaloacetate + NADH + H+ in the cytosol. (S)-malate:NAD+ oxidoreductase, encoded by (C_linearis_contig41_10354_1 and C_linearis_contig82_16009_1) or (C_linearis_contig23_5840_1) or (C_linearis_contig24_6061_1) or (C_linearis_contig64_13756_1) or (C_linearis_contig41_10354_1) or (C_linearis_contig82_16009_1) or (C_linearis_contig82_16008_1).
- pyruvate + hydrogencarbonate + ATP -> H+ + oxaloacetate + ADP + phosphate in the cytosol. Pyruvate:carbon-dioxide ligase (ADP-forming), encoded by (C_linearis_contig16_3649_1) or (C_linearis_contig8_15712_1).

Subsystem: incomplete reductive TCA cycle